Organism: Actinidia chinensis
Source: MapMan bin assignment (PLAZA 5.0)

Genes assigned to this bin (4):
Actinidia13202, Actinidia14114, Actinidia14115, Actinidia23093

MapMan bin: Vesicle trafficking > post-Golgi trafficking > target membrane fusion > membrane fusion complexes > Qb-type SNARE components > GOS-group component
Identifier: 22.3.5.1.2.3
Parent bin: Vesicle trafficking > post-Golgi trafficking > target membrane fusion > membrane fusion complexes > Qb-type SNARE components
